# Multi-process regulation > Rop-GTPase regulatory system > ROP GTPase effector activities > GTPase effector (BDR)

Organism: Petunia axillaris
Source: MapMan bin assignment (PLAZA 5.0)

Genes assigned to this bin (10):
Peaxi162Scf00016g02620 Peaxi162Scf00081g00917 Peaxi162Scf00152g00329 Peaxi162Scf00164g01522 Peaxi162Scf00463g00317 Peaxi162Scf00515g00316 Peaxi162Scf00611g00125 Peaxi162Scf00690g00214 Peaxi162Scf00925g00326 Peaxi162Scf01010g00125

Identifier: 27.4.5.3
Parent bin: Multi-process regulation > Rop-GTPase regulatory system > ROP GTPase effector activities
